Propanoate degradation in Legionella oakridgensis ATCC 33761 = DSM 21215

Class: Organic acid metabolism. Proteins placed by automatic annotation (unreviewed entries).

Member: aconitate hydratase (EC 4.2.1.3); 2-methylcitrate dehydratase (EC 4.2.1.79). Genes: prpD (Loa_01672, W0BFJ9)
  citrate = D-threo-isocitrate [RHEA:10336]
  (2S,3S)-2-methylcitrate = 2-methyl-cis-aconitate + H2O [RHEA:17725]
Member: methylisocitrate lyase (EC 4.1.3.30). Genes: prpB (Loa_01670, W0BF09)
  (2S,3R)-3-hydroxybutane-1,2,3-tricarboxylate = pyruvate + succinate [RHEA:16809]
